# Chromatin organisation > organelle machinery > SWI-B chromatin-remodeling complexes

Organism: Marchantia polymorpha
Source: MapMan bin assignment (PLAZA 5.0)

Chromatin organisation > organelle machinery > SWI-B chromatin-remodeling complexes > component SWIB (1):
- Mapoly0013s0162

Identifier: 12.6.1
Parent bin: Chromatin organisation > organelle machinery
Child terms with annotated genes: Chromatin organisation > organelle machinery > SWI-B chromatin-remodeling complexes > component SWIB (1)
